Protein glycosylation in Aphanothece sacrum FPU1

Class: Protein modification. Proteins placed by automatic annotation (unreviewed entries).

Other members. Genes: AsFPU1_1949 (A0A401IH05)
